Organism: Photobacterium swingsii. Proteins placed by automatic annotation (unreviewed entries).

Sub-pathway: D-fructose 6-phosphate from N-acetylneuraminate
Step 3 of 5: N-acylglucosamine-6-phosphate 2-epimerase (EC 5.1.3.9). Genes: nanE (C9I94_19125, A0A0J8V8J4)
  an N-acyl-D-glucosamine 6-phosphate = an N-acyl-D-mannosamine 6-phosphate [RHEA:23932]
Step 5 of 5: glucosamine-6-phosphate deaminase (EC 3.5.99.6). Genes: nagB (C9I94_01420, A0A0J8VB76)
  alpha-D-glucosamine 6-phosphate + H2O = beta-D-fructose 6-phosphate + NH4(+) [RHEA:12172]

Pathway: N-acetylneuraminate degradation (amino-sugar metabolism) in Photobacterium swingsii.
